Thiamine diphosphate biosynthesis in Ophiocordyceps sinensis

Class: Cofactor biosynthesis. Proteins placed by automatic annotation (unreviewed entries).

Sub-pathway: thiamine diphosphate from thiamine
Step 1 of 1: thiamine diphosphokinase (EC 2.7.6.2). Genes: G6O67_004625 (A0A8H4PPT9)
  thiamine + ATP = thiamine diphosphate + AMP + H(+) [RHEA:11576]
